Organism: Brachypodium distachyon
Source: BrachyCyc Gramene table (computationally predicted pathway/genome database)

Reactions in order:
1. 3 malonyl-CoA + isobutanoyl-CoA => phlorisobutyrophenone + 3 CO2 + 4 coenzyme A (EC 2.3.1.156)
   enzyme: 3-oxoacyl-[acyl-carrier-protein] synthase activity, encoded by BRADI3G29230
2. phlorisobutyrophenone + prenyl diphosphate => 4-prenylphlorisobutyrophenone + diphosphate (EC 2.5.1.-)
   enzyme: prenyltransferase activity, encoded by BRADI2G40170, BRADI2G28460, BRADI3G60400, BRADI1G71860, BRADI1G31380, BRADI2G18210
3. 4-prenylphlorisobutyrophenone + prenyl diphosphate => diprenylphlorisobutyrophenone + diphosphate (EC 2.5.1.-)
   enzyme: prenyltransferase activity, encoded by BRADI2G40170, BRADI2G28460, BRADI3G60400, BRADI1G71860, BRADI1G31380, BRADI2G18210
4. diprenylphlorisobutyrophenone + prenyl diphosphate + geranyl diphosphate + H+ => hyperforin + 2 diphosphate
   no enzyme is linked to this step in the database
5. 3 malonyl-CoA + isovaleryl-CoA => phlorisovalerophenone + 3 CO2 + 4 coenzyme A (EC 2.3.1.156)
   no enzyme is linked to this step in the database
6. phlorisovalerophenone + prenyl diphosphate => 4-prenylphlorisovalerophenone + diphosphate (EC 2.5.1.-)
   no enzyme is linked to this step in the database
7. 4-prenylphlorisovalerophenone + prenyl diphosphate => diprenylphlorisovalerophenone + diphosphate (EC 2.5.1.-)
   no enzyme is linked to this step in the database
8. diprenylphlorisovalerophenone + geranyl diphosphate + prenyl diphosphate + H+ => adhyperforin + 2 diphosphate
   no enzyme is linked to this step in the database

Genes (7): BRADI3G29230, BRADI2G40170, BRADI2G28460, BRADI3G60400, BRADI1G71860, BRADI1G31380, BRADI2G18210

Pathway name: hyperforin biosynthesis

Identifier: PWY-5808
Pathway class: Terpenophenolic Biosynthesis
Expected taxonomic range: Hypericum
References: PMID 16973193, 15649510

Summary (from the reference record of this pathway):
Powerful antidepressant activity and other pharmocological properties are displayed by compounds from Hypericum perforatum (St. John's wort). Previously it was thought it was hypericin that was responsibile for this actvity but it has been confirmed that it is the hyperforin component of hypericum extract that bestows this activity. Hyperforin is a bicyclic polyprenylated acylphloroglucinol derivative [PMID 16973193]. It is a mixture of inter converting tautomers, it is very unstable when exposed to light and oxygen. The biosynthesis of hyperforin is poorly understood. Enzymatic formation of the hyperforin skeleton is brought about by a polyketide synthase called isobutyrophenone synthase from substrate isobutyryl-CoA and 3 molecules of malonyl-CoA [PMID 15649510]. The five isoprenoid moieties are derived via the non-mevalonate pathway. Electrophilic substitution of the unsubstituted hyperforin nucleus involves 2 DMAPP units and one GPP molecule, the ring closure is carried out by a third DMAPP. The sequence of these steps are yet to be characterized. This compound mainly accumulates in the pistils and fruits and probably serves as a defense agent.
